Kaposi sarcoma-associated herpesvirus infection - Miniopterus natalensis (Natal long-fingered bat)
KEGG pathway mna05167
Organism: Miniopterus natalensis (Natal long-fingered bat) (Eukaryotes > Animals > Mammals > Chiroptera)
The steps and any description are KEGG's general ones. This genome's genes are matched to them by orthology.
Class: Human Diseases > Infectious disease: viral

Kaposi sarcoma-associated herpesvirus (KSHV), also known as human herpesvirus 8 (HHV-8), is the most recently identified human tumor virus, and is associated with the pathogenesis of Kaposi's sarcoma (KS), primary effusion lymphoma (PEL), and Multicentric Castleman's disease (MCD). Like all other herpesviruses, KSHV displays two modes of life cycle, latency and lytic replication, which are characterized by the patterns of viral gene expression. Genes expressed in latency (LANA, v-cyclin, v-FLIP, Kaposins A, B and C and viral miRNAs) are mainly thought to facilitate the establishment of life long latency in its host and survival against the host innate, and adaptive immune surveillance mechanisms. Among the viral proteins shown to be expressed during lytic replication are potent signaling molecules such as vGPCR, vIL6, vIRFs, vCCLs, K1 and K15, which have been implicated experimentally in the angiogenic and inflammatory phenotype observed in KS lesions. Several of these latent viral and lytic proteins are known to transform host cells, linking KSHV with the development of severe human malignancies.

## Interactions and regulation (reference wiring, genes placed by orthology)
* Key: -> activation, -| inhibition, => induced expression, =| repressed expression, --- binding, -+- dissociation, ..> indirect effect, -/- lost interaction, ... state change.
* FAM149A -> TICAM1
* TICAM1 -> TRAF3
* TRAF3 -> the complex of TBK1 + IKBKE
* the complex of TBK1 + IKBKE -> IRF7; IRF3 (phosphorylation)
* IRF7 -> IRF7; the complex of IRF7 + IRF3 (indirect effect)
* the complex of IRF7 + IRF3 -> CREBBP/EP300
* CREBBP/EP300 => IFNB1
* IRF3 -> IRF3 (indirect effect)
* IRF3 -> CREBBP/EP300
* IFNB1 -> IFNAR1
* IFNAR1 -> JAK1; TYK2
* JAK1 -> the complex of STAT2 + STAT1
* the complex of STAT2 + STAT1 --- IRF9
* IRF9 => IRF7; EIF2AK2
* TYK2 -> the complex of STAT2 + STAT1
* FAS -> FADD
* FADD -> CASP8
* CASP8 -> BID
* BID -> BAX; BAK1
* BAK1 -> CYCS/107536673 [CYC]/107533212 [CYC] (indirect effect)
* CYCS/107536673 [CYC]/107533212 [CYC] -> BAX (indirect effect)
* CYCS/107536673 [CYC]/107533212 [CYC] -> CASP9
* CASP9 -> CASP3
* MAPK13 group (MAPK13, MAPK14, MAPK12, MAPK11) --- MAP2K6; MAPKAPK2
* MAPKAPK2 -| ZFP36 (phosphorylation)
* ZFP36 -> IL6; CSF2 (indirect effect)
* MAP2K6 --- MAPKAPK2
* MAPK13 group -> MAPKAPK2 (phosphorylation)
* TNFRSF1A -> TRADD
* TRADD -> TRAF2
* TRAF2 -> CHUK/IKBKB/IKBKG
* CHUK/IKBKB/IKBKG phosphorylates NFKBIA
* NFKB1/RELA -+- NFKBIA
* the complex of ATG14 + PIK3C3 + BECN1/BECN2 -> MAP1LC3B/MAP1LC3A
* ATG3 -> MAP1LC3B/MAP1LC3A
* TP53/107538830 [TP53] => CDKN1A
* CDKN1A -| CDK4/CDK6
* CDK4/CDK6 phosphorylates RB1
* RB1 -+- E2F1/E2F2/E2F3
* GNB1 group (GNB1, GNB2, GNB3, GNB4, GNB5, GNG2, GNG3, GNG4, GNG5, GNG7, GNG8, GNG10, GNG11, GNG14, GNG12, GNG13, GNGT1, GNGT2, 107541861 [GNG10]) -> PIK3CG/PIK3R6/PIK3R5; HRAS/KRAS/NRAS
* HRAS/KRAS/NRAS -> RAF1
* RAF1 -> MAP2K1/MAP2K2 (phosphorylation)
* MAP2K1/MAP2K2 -> MAPK3/MAPK1 (phosphorylation)
* MAPK3/MAPK1 -> HIF1A; FOS/JUN (phosphorylation)
* HIF1A => VEGFA; 107534487 [CXCL1_2_3]; FGF2
* FOS/JUN => PDGFB; VEGFA; ANGPT2; 107534487 [CXCL1_2_3]; FGF2
* PIK3CG/PIK3R6/PIK3R5 -> PREX1 (indirect effect)
* PREX1 -> RAC1
* RAC1 -> MAPK10/MAPK8/MAPK9 (indirect effect)
* MAPK10/MAPK8/MAPK9 -> NFKB1/RELA
* NFKB1/RELA => IL6; CXCL8; 107534487 [CXCL1_2_3]; FGF2
* SYK -> HRAS/KRAS/NRAS; PIK3CB group (PIK3CB, PIK3CD, PIK3CA, PIK3R3, PIK3R1, PIK3R2); PLCG2
* PIK3CB group -> Phosphatidylinositol-3,4,5-trisphosphate
* Phosphatidylinositol-3,4,5-trisphosphate -> AKT1/AKT3/AKT2
* AKT1/AKT3/AKT2 -> MTOR (indirect effect)
* AKT1/AKT3/AKT2 -> CHUK/IKBKB/IKBKG (phosphorylation)
* NFKBIA -+- NFKB1/RELA
* PLCG2 -> D-myo-Inositol 1,4,5-trisphosphate; Diacylglycerol
* D-myo-Inositol 1,4,5-trisphosphate -> ITPR1/ITPR2/ITPR3
* ITPR1/ITPR2/ITPR3 -> Calcium cation
* Calcium cation -> CALML3 group (CALML3, CALML5, CALM3, CALML6, CALM2, CALM1, CALML4)
* CALML3 group --- PPP3CA group (PPP3CA, PPP3CB, PPP3CC, PPP3R1)
* PPP3CA group -> NFATC1 group (NFATC1, NFATC2, NFATC3, NFATC4) (dephosphorylation)
* NFATC1 group => RCAN1; 107534487 [CXCL1_2_3]; FGF2
* PLCG1 -> D-myo-Inositol 1,4,5-trisphosphate; Diacylglycerol
* MAP2K4/MAP2K7 -> MAPK10/MAPK8/MAPK9
* MAPK10/MAPK8/MAPK9 -> FOS/JUN (phosphorylation)
* IL6ST -> JAK2
* JAK2 -> STAT3
* GSK3B -| CTNNB1 (phosphorylation)
* CTNNB1 -> TCF7 group (TCF7, TCF7L1, TCF7L2, LEF1)
* TCF7 group => JUN; CREB1; CCND1; MYC

## Genes
* C3 (107525753): complement C3 [K03990]
* FAM149A (107535753): toll-like receptor 3 isoform X1 [K05401]
* TICAM1 (107525658): TIR domain-containing adapter molecule 1 [K05842]
* TRAF3 (107538601): TNF receptor-associated factor 3 [K03174]
* IKBKE (107538891): inhibitor of nuclear factor kappa-B kinase subunit epsilon [K07211; EC 2.7.11.10]
* TBK1 (107527094): serine/threonine-protein kinase TBK1 isoform X1 [K05410; EC 2.7.11.10]
* IRF7 (107542325): interferon regulatory factor 7 [K09447]
* IRF3 (107531880): interferon regulatory factor 3 [K05411]
* CREBBP (107535781): CREB-binding protein isoform X1 [K04498; EC 2.3.1.48]
* EP300 (107531280): histone acetyltransferase p300 [K04498; EC 2.3.1.48]
* IFNB1 (107531433): interferon beta [K05415]
* IFNAR1 (107537477): interferon alpha/beta receptor 1 [K05130]
* JAK1 (107533604): tyrosine-protein kinase JAK1 [K11217; EC 2.7.10.2]
* TYK2 (107533300): non-receptor tyrosine-protein kinase TYK2 [K11219; EC 2.7.10.2]
* STAT1 (107540521): signal transducer and activator of transcription 1-alpha/beta isoform X1 [K11220]
* STAT2 (107546189): signal transducer and activator of transcription 2 [K11221]
* IRF9 (107531724): interferon regulatory factor 9 isoform X1 [K04693]
* EIF2AK2 (107541819): interferon-induced, double-stranded RNA-activated protein kinase isoform X1 [K16195; EC 2.7.11.1]
* MAPK13 (107545565): mitogen-activated protein kinase 13 [K04441; EC 2.7.11.24]
* MAPK14 (107545613): mitogen-activated protein kinase 14 isoform X1 [K04441; EC 2.7.11.24]
* MAPK12 (107536041): mitogen-activated protein kinase 12 [K04441; EC 2.7.11.24]
* MAPK11 (107536051): mitogen-activated protein kinase 11 [K04441; EC 2.7.11.24]
* MAPKAPK2 (107538913): MAP kinase-activated protein kinase 2 [K04443; EC 2.7.11.1]
* MAP2K6 (107528394): dual specificity mitogen-activated protein kinase kinase 6 isoform X1 [K04433; EC 2.7.12.2]
* ZFP36 (107534167): tristetraprolin [K15308]
* IL6 (107540295): interleukin-6 [K05405]
* CSF2 (107525060): granulocyte-macrophage colony-stimulating factor [K05427]
* CCR3 (107529374): C-C chemokine receptor type 3 [K04178]
* 107529376: C-C chemokine receptor type 5-like isoform X1 [K04180]
* CCR1 (107529373): C-C chemokine receptor type 1 [K04176]
* CCR4 (107526430): C-C chemokine receptor type 4 [K04179]
* CCR8 (107524337): C-C chemokine receptor type 8 [K04183]
* FAS (107543257): tumor necrosis factor receptor superfamily member 6 [K04390]
* FADD (107542171): FAS-associated death domain protein [K02373]
* CASP8 (107533931): caspase-8 [K04398; EC 3.4.22.61]
* BID (107537702): LOW QUALITY PROTEIN: BH3-interacting domain death agonist [K04726]
* BAX (107531901): apoptosis regulator BAX isoform X1 [K02159]
* BAK1 (107541604): bcl-2 homologous antagonist/killer [K14021]
* 107536673: cytochrome c [K08738]
* CYCS (107540285): cytochrome c [K08738]
* 107533212: cytochrome c [K08738]
* CASP9 (107531542): caspase-9 [K04399; EC 3.4.22.62]
* CASP3 (107535740): caspase-3 [K02187; EC 3.4.22.56]
* TNFRSF1A (107544039): tumor necrosis factor receptor superfamily member 1A [K03158]
* TRADD (107537536): tumor necrosis factor receptor type 1-associated DEATH domain protein [K03171]
* TRAF2 (107536208): TNF receptor-associated factor 2 [K03173; EC 2.3.2.27]
* CHUK (107542599): inhibitor of nuclear factor kappa-B kinase subunit alpha isoform X1 [K04467; EC 2.7.11.10]
* IKBKB (107523913): inhibitor of nuclear factor kappa-B kinase subunit beta isoform X1 [K07209; EC 2.7.11.10]
* IKBKG (107544156): NF-kappa-B essential modulator [K07210]
* NFKBIA (107526117): NF-kappa-B inhibitor alpha [K04734]
* NFKB1 (107545508): nuclear factor NF-kappa-B p105 subunit isoform X1 [K02580]
* RELA (107533544): transcription factor p65 [K04735]
* 107538830: LOW QUALITY PROTEIN: cellular tumor antigen p53-like [K04451]
* TP53 (107544572): cellular tumor antigen p53 [K04451]
* CDKN1A (107545578): cyclin-dependent kinase inhibitor 1 [K06625]
* CDK4 (107546223): cyclin-dependent kinase 4 [K02089; EC 2.7.11.22]
* CDK6 (107541691): cyclin-dependent kinase 6 [K02091; EC 2.7.11.22]
* RB1 (107531399): retinoblastoma-associated protein isoform X1 [K06618]
* E2F1 (107527747): transcription factor E2F1 [K17454]
* E2F2 (107538329): transcription factor E2F2 [K09389]
* E2F3 (107539632): transcription factor E2F3 isoform X1 [K06620]
* 107538488: patr class I histocompatibility antigen, A-2 alpha chain-like [K06751]
* 107538961: saoe class I histocompatibility antigen, A alpha chain-like [K06751]
* 107525813: saoe class I histocompatibility antigen, A alpha chain-like [K06751]
* 107546126: LOW QUALITY PROTEIN: BOLA class I histocompatibility antigen, alpha chain BL3-6-like [K06751]
* 107546127: class I histocompatibility antigen, Gogo-C*0101/C*0102 alpha chain-like [K06751]
* 107528441: H-2 class I histocompatibility antigen, Q10 alpha chain-like isoform X1 [K06751]
* IFNGR1 (107530983): interferon gamma receptor 1 [K05132]
* ICAM1 (107533247): intercellular adhesion molecule 1 [K06490]
* CD86 (107527343): T-lymphocyte activation antigen CD86 [K05413]
* 107539097: ubiquitin-like [K02927]
* 107533659: ubiquitin-like [K02927]
* 107540844: ubiquitin-like isoform X1 [K02927]
* 107537260: ubiquitin-like [K02927]
* UBA52 (107535387): ubiquitin-60S ribosomal protein L40 [K02927]
* RPS27A (107544314): ubiquitin-40S ribosomal protein S27a [K02977]
* 107528184: ubiquitin-like [K02977]
* UBB (107524502): polyubiquitin-C [K08770]
* BECN1 (107528923): beclin-1 [K08334]
* BECN2 (107528319): beclin-2 [K08334]
* ATG14 (107525892): beclin 1-associated autophagy-related key regulator [K17889]
* PIK3C3 (107546605): phosphatidylinositol 3-kinase catalytic subunit type 3 isoform X1 [K00914; EC 2.7.1.137]
* ATG3 (107527438): ubiquitin-like-conjugating enzyme ATG3 [K08343]
* MAP1LC3B (107525472): microtubule-associated proteins 1A/1B light chain 3B [K10435]
* MAP1LC3A (107537212): microtubule-associated proteins 1A/1B light chain 3A [K10435]
* GNB1 (107540160): guanine nucleotide-binding protein G(I)/G(S)/G(T) subunit beta-1 [K04536]
* GNB2 (107540939): guanine nucleotide-binding protein G(I)/G(S)/G(T) subunit beta-2 [K04537]
* GNB3 (107544078): guanine nucleotide-binding protein G(I)/G(S)/G(T) subunit beta-3 [K07825]
* GNB4 (107541113): guanine nucleotide-binding protein subunit beta-4 [K04538]
* GNB5 (107546541): guanine nucleotide-binding protein subunit beta-5 [K04539]
* GNG2 (107525867): guanine nucleotide-binding protein G(I)/G(S)/G(O) subunit gamma-2 [K07826]
* GNG3 (107543109): guanine nucleotide-binding protein G(I)/G(S)/G(O) subunit gamma-3 [K04540]
* GNG4 (107527185): guanine nucleotide-binding protein G(I)/G(S)/G(O) subunit gamma-4 [K04541]
* GNG5 (107543194): guanine nucleotide-binding protein G(I)/G(S)/G(O) subunit gamma-5 [K04542]
* GNG7 (107534609): guanine nucleotide-binding protein G(I)/G(S)/G(O) subunit gamma-7 [K04543]
* GNG8 (107536795): guanine nucleotide-binding protein G(I)/G(S)/G(O) subunit gamma-8 [K04544]
* 107541861: guanine nucleotide-binding protein G(I)/G(S)/G(O) subunit gamma-10 [K04545]
* GNG10 (107537622): guanine nucleotide-binding protein G(I)/G(S)/G(O) subunit gamma-10-like [K04545]
* GNG11 (107541673): guanine nucleotide-binding protein G(I)/G(S)/G(O) subunit gamma-11 [K04546]
* GNG14 (107541527): guanine nucleotide-binding protein G(I)/G(S)/G(O) subunit gamma-7-like [K04347]
* GNG12 (107533406): guanine nucleotide-binding protein G(I)/G(S)/G(O) subunit gamma-12 [K04347]
* GNG13 (107533363): guanine nucleotide-binding protein G(I)/G(S)/G(O) subunit gamma-13 [K04547]
* GNGT1 (107541750): guanine nucleotide-binding protein G(T) subunit gamma-T1 [K04548]
* GNGT2 (107539173): guanine nucleotide-binding protein G(I)/G(S)/G(O) subunit gamma-T2 [K04549]
* HRAS (107542351): GTPase HRas isoform X1 [K02833]
* KRAS (107525258): GTPase KRas [K07827]
* NRAS (107545303): GTPase NRas [K07828]
* RAF1 (107534729): RAF proto-oncogene serine/threonine-protein kinase [K04366; EC 2.7.11.1]
* MAP2K1 (107533801): dual specificity mitogen-activated protein kinase kinase 1 [K04368; EC 2.7.12.2]
* MAP2K2 (107525695): dual specificity mitogen-activated protein kinase kinase 2 [K04369; EC 2.7.12.2]
* MAPK3 (107541504): LOW QUALITY PROTEIN: mitogen-activated protein kinase 3 [K04371; EC 2.7.11.24]
* MAPK1 (107530451): mitogen-activated protein kinase 1 [K04371; EC 2.7.11.24]
* HIF1A (107525927): hypoxia-inducible factor 1-alpha [K08268]
* JUN (107536966): transcription factor AP-1 [K04448]
* FOS (107533821): LOW QUALITY PROTEIN: proto-oncogene c-Fos [K04379]
* PIK3CG (107530834): phosphatidylinositol 4,5-bisphosphate 3-kinase catalytic subunit gamma isoform [K21289; EC 2.7.1.153]
* PIK3R6 (107544506): phosphoinositide 3-kinase regulatory subunit 6 [K21290]
* PIK3R5 (107544531): phosphoinositide 3-kinase regulatory subunit 5 [K21290]
* PIK3CB (107532628): phosphatidylinositol 4,5-bisphosphate 3-kinase catalytic subunit beta isoform isoform X1 [K00922; EC 2.7.1.153]
* PIK3CD (107538463): phosphatidylinositol 4,5-bisphosphate 3-kinase catalytic subunit delta isoform [K00922; EC 2.7.1.153]
* PIK3CA (107541106): phosphatidylinositol 4,5-bisphosphate 3-kinase catalytic subunit alpha isoform [K00922; EC 2.7.1.153]
* PIK3R3 (107526728): phosphatidylinositol 3-kinase regulatory subunit gamma [K02649]
* PIK3R1 (107529317): phosphatidylinositol 3-kinase regulatory subunit alpha isoform X1 [K02649]
* PIK3R2 (107535325): phosphatidylinositol 3-kinase regulatory subunit beta [K02649]
* AKT1 (107542383): RAC-alpha serine/threonine-protein kinase [K04456; EC 2.7.11.1]
* AKT3 (107528331): RAC-gamma serine/threonine-protein kinase isoform X1 [K04456; EC 2.7.11.1]
* AKT2 (107534199): RAC-beta serine/threonine-protein kinase isoform X1 [K04456; EC 2.7.11.1]
* MTOR (107540994): serine/threonine-protein kinase mTOR [K07203; EC 2.7.11.1]
* PREX1 (107525230): phosphatidylinositol 3,4,5-trisphosphate-dependent Rac exchanger 1 protein [K12365]
* RAC1 (107537599): LOW QUALITY PROTEIN: ras-related C3 botulinum toxin substrate 1 [K04392]
* MAPK10 (107537133): mitogen-activated protein kinase 10 isoform X1 [K04440; EC 2.7.11.24]
* MAPK8 (107527953): mitogen-activated protein kinase 8 isoform X1 [K04440; EC 2.7.11.24]
* MAPK9 (107528432): mitogen-activated protein kinase 9 isoform X1 [K04440; EC 2.7.11.24]
* CD200R1 (107527331): cell surface glycoprotein CD200 receptor 1 [K21668]
* SYK (107529171): tyrosine-protein kinase SYK isoform X1 [K05855; EC 2.7.10.2]
* SRC (107542143): proto-oncogene tyrosine-protein kinase Src [K05704; EC 2.7.10.2]
* HCK (107527783): tyrosine-protein kinase HCK [K08893; EC 2.7.10.2]
* LYN (107533160): tyrosine-protein kinase Lyn isoform X1 [K05854; EC 2.7.10.2]
* MAP2K4 (107544551): dual specificity mitogen-activated protein kinase kinase 4 [K04430; EC 2.7.12.2]
* MAP2K7 (107529906): dual specificity mitogen-activated protein kinase kinase 7 isoform X1 [K04431; EC 2.7.12.2]
* PLCG2 (107524904): 1-phosphatidylinositol 4,5-bisphosphate phosphodiesterase gamma-2 [K05859; EC 3.1.4.11]
* PLCG1 (107542131): 1-phosphatidylinositol 4,5-bisphosphate phosphodiesterase gamma-1 [K01116; EC 3.1.4.11]
* ITPR1 (107529142): inositol 1,4,5-trisphosphate receptor type 1 [K04958]
* ITPR2 (107525255): inositol 1,4,5-trisphosphate receptor type 2 [K04959]
* ITPR3 (107541588): inositol 1,4,5-trisphosphate receptor type 3 [K04960]
* CALML3 (107542429): calmodulin-like protein 3 [K02183]
* CALML5 (107542435): calmodulin-like protein 5 [K02183]
* CALM3 (107536794): calmodulin [K02183]
* CALML6 (107540147): calmodulin-like protein 6 [K02183]
* CALM2 (107544318): calmodulin isoform X1 [K02183]
* CALM1 (107531584): calmodulin [K02183]
* CALML4 (107525969): calmodulin-like protein 4 [K02183]
* PPP3CA (107545505): serine/threonine-protein phosphatase 2B catalytic subunit alpha isoform isoform X1 [K04348; EC 3.1.3.16]
* PPP3CB (107545813): serine/threonine-protein phosphatase 2B catalytic subunit beta isoform isoform X1 [K04348; EC 3.1.3.16]
* PPP3CC (107536108): serine/threonine-protein phosphatase 2B catalytic subunit gamma isoform isoform X1 [K04348; EC 3.1.3.16]
* PPP3R1 (107545969): calcineurin subunit B type 1 [K06268]
* NFATC1 (107541561): nuclear factor of activated T-cells, cytoplasmic 1 [K04446]
* NFATC2 (107538236): nuclear factor of activated T-cells, cytoplasmic 2 isoform X1 [K17332]
* NFATC3 (107527885): nuclear factor of activated T-cells, cytoplasmic 3 isoform X1 [K17333]
* NFATC4 (107531741): nuclear factor of activated T-cells, cytoplasmic 4 [K17334]
* CXCL8 (107534494): interleukin-8 [K10030]
* PTGS2 (107546245): prostaglandin G/H synthase 2 [K11987; EC 1.14.99.1]
* 107534487: permeability factor 2-like [K05505]
* RCAN1 (107541266): calcipressin-1 [K17901]
* FGF2 (107529795): fibroblast growth factor 2 [K18497]
* VEGFA (107536886): vascular endothelial growth factor A isoform X1 [K05448]
* PDGFB (107531241): platelet-derived growth factor subunit B [K17386]
* ANGPT2 (107541961): angiopoietin-2 [K05466]
* IL6ST (107527134): interleukin-6 receptor subunit beta isoform X1 [K05060]
* JAK2 (107538122): tyrosine-protein kinase JAK2 [K04447; EC 2.7.10.2]
* STAT3 (107528938): signal transducer and activator of transcription 3 isoform X1 [K04692]
* GSK3B (107527219): glycogen synthase kinase-3 beta isoform X1 [K03083; EC 2.7.11.26]
* CTNNB1 (107524266): catenin beta-1 [K02105]
* TCF7 (107525397): transcription factor 7 isoform X1 [K02620]
* TCF7L1 (107528616): transcription factor 7-like 1 [K04490]
* TCF7L2 (107536455): transcription factor 7-like 2 isoform X1 [K04491]
* LEF1 (107538292): lymphoid enhancer-binding factor 1 isoform X1 [K04492]
* CREB1 (107524712): cyclic AMP-responsive element-binding protein 1 isoform X1 [K05870]
* CCND1 (107537434): G1/S-specific cyclin-D1 [K04503]
* MYC (107539494): myc proto-oncogene protein [K04377]

## Compounds on the reference map, across all species
Calcium cation; Diacylglycerol; Phosphatidylethanolamine; D-myo-Inositol 1,4,5-trisphosphate; Phosphatidylinositol-3,4,5-trisphosphate

## Related pathways
* MAPK signaling pathway; NF-kappa B signaling pathway; Cell cycle; p53 signaling pathway; Autophagy - animal; Endocytosis; PI3K-Akt signaling pathway; Apoptosis; Wnt signaling pathway; Complement and coagulation cascades; Toll-like receptor signaling pathway; JAK-STAT signaling pathway; Natural killer cell mediated cytotoxicity; TNF signaling pathway
